AGORA2 Rudanella lutea DSM 19387: Terpenoid backbone biosynthesis
Organism: Rudanella lutea DSM 19387
17 reactions and 9 genes.

reaction | equation | compartment | EC | gene rule | PMID
DXPS: 1-deoxy-D-xylulose 5-phosphate synthase | Glyceraldehyde 3-phosphate + H+ + Pyruvate => CO2 + 1-deoxy-D-xylulose 5-phosphate | cytosol | 4.1.3.37 | 1089547.3.3144.peg | -
DXPRIr: 1-deoxy-D-xylulose reductoisomerase, reversible | 1-deoxy-D-xylulose 5-phosphate + H+ + NADPH <=> 2-C-methyl-D-erythritol 4-phosphate + NADP+ | cytosol | 1.1.1.267 | g.29244.CDS.2256 | -
MEPCT: 2-C-methyl-D-erythritol 4-phosphate cytidylyltransferase | 2-C-methyl-D-erythritol 4-phosphate + CTP + H+ => 4-(cytidine 5-diphospho)-2-C-methyl-D-erythritol + Diphosphate | cytosol | 2.7.7.60 | g.29244.CDS.2743 | -
CDPMEK: 4-(cytidine 5-diphospho)-2-C-methyl-D-erythritol kinase | 4-(cytidine 5-diphospho)-2-C-methyl-D-erythritol + ATP => 2-phospho-4-(cytidine 5-diphospho)-2-C-methyl-D-erythritol + ADP + H+ | cytosol | 2.7.1.148 | g.29244.CDS.2488 | -
MECDPS: 2-C-methyl-D-erythritol 2,4-cyclodiphosphate synthase | 2-phospho-4-(cytidine 5-diphospho)-2-C-methyl-D-erythritol => 2-C-methyl-D-erythritol 2,4-cyclodiphosphate + CMP | cytosol | 4.6.1.12 | g.29244.CDS.3353 | -
MECDPDH2: 2C-methyl-D-erythritol 2,4 cyclodiphosphate dehydratase | 2-C-methyl-D-erythritol 2,4-cyclodiphosphate + NADH => 1-hydroxy-2-methyl-2-(E)-butenyl 4-diphosphate + H2O + NAD+ | cytosol | 1.17.7.1 | g.29244.CDS.452 | -
DMPPS: 1-hydroxy-2-methyl-2-(E)-butenyl 4-diphosphate reductase (dmpp) | 1-hydroxy-2-methyl-2-(E)-butenyl 4-diphosphate + H+ + NADH => Dimethylallyl diphosphate + H2O + NAD+ | cytosol | 1.17.1.2 | g.29244.CDS.3319 | -
DMPPS2r: 4-hydroxy-3-methylbut-2-enyl diphosphate reductase (NADP), reversible | 1-hydroxy-2-methyl-2-(E)-butenyl 4-diphosphate + H+ + NADPH <=> Dimethylallyl diphosphate + H2O + NADP+ | cytosol | 1.17.1.2 | g.29244.CDS.3319 | -
IPDPS: 1-hydroxy-2-methyl-2-(E)-butenyl 4-diphosphate reductase (ipdp) | 1-hydroxy-2-methyl-2-(E)-butenyl 4-diphosphate + H+ + NADH => H2O + Isopentenyl diphosphate + NAD+ | cytosol | 1.17.1.2 | g.29244.CDS.3319 | -
GGTT: geranylgeranyltranstransferase | 2-trans,6-trans,10-trans-geranylgeranyl diphosphate(3-) + Isopentenyl diphosphate => all-trans-Pentaprenyl diphosphate + Diphosphate | cytosol | 2.5.1.81 | g.29244.CDS.4821 | -
PPTT: trans-pentaprenyltranstransferase | Isopentenyl diphosphate + all-trans-Pentaprenyl diphosphate => all-trans-Hexaprenyl diphosphate + Diphosphate | cytosol | 2.5.1.90 | g.29244.CDS.4821 | -
HEXTT: trans-hexaprenyltranstransferase | all-trans-Hexaprenyl diphosphate + Isopentenyl diphosphate => all-trans-Heptaprenyl diphosphate + Diphosphate | cytosol | 2.5.1.30 | g.29244.CDS.4821 | -
HETT: all-trans-Heptaprenyltransferase | all-trans-Heptaprenyl diphosphate + Isopentenyl diphosphate => all-trans-Octaprenyl diphosphate + Diphosphate | cytosol | 2.5.1.90 | g.29244.CDS.4821 | -
IPDPS2: isopentenyl-diphosphateNAD(P)+ oxidoreductase | 1-hydroxy-2-methyl-2-(E)-butenyl 4-diphosphate + H+ + NADPH => H2O + Isopentenyl diphosphate + NADP+ | cytosol | 1.17.1.2 | g.29244.CDS.3319 | -
GGT: geranylgeranyltransferase | 2 2-trans,6-trans,10-trans-geranylgeranyl diphosphate(3-) <=> Prephytoene diphosphate + Diphosphate | cytosol | 2.5.1.32 | g.29244.CDS.2354 | -
PPHTDK: geranylgeranyltransferase | Prephytoene diphosphate <=> Phytoene + Diphosphate | cytosol | 2.5.1.32 | g.29244.CDS.2354 | -
PPHTDT: geranylgeranyltransferase | Prephytoene diphosphate <=> 15-cis-Phytoene + Diphosphate | cytosol | 2.5.1.32 | g.29244.CDS.2354 | -

Genes: g.29244.CDS.2488, g.29244.CDS.3319, g.29244.CDS.2256, 1089547.3.3144.peg, g.29244.CDS.2354, g.29244.CDS.4821, g.29244.CDS.452, g.29244.CDS.3353, g.29244.CDS.2743